# Lipid metabolism > phytosterol biosynthesis > plant sterol pathway > delta7-sterol C-5 desaturase

Organism: Brassica napus
Source: MapMan bin assignment (PLAZA 5.0)

Genes assigned to this bin (10):
C09p75760, BNapus_Darmor_BZH_scaffold_99p00100, C03p40190, A05p45240, BNapus_Darmor_BZH_scaffold_99p00110, BNapus_Darmor_BZH_scaffold_122p00090, C03p40210, BNapus_Darmor_BZH_scaffold_122p00080, A03p33040, C03p40200

Identifier: 5.5.1.5
Parent bin: Lipid metabolism > phytosterol biosynthesis > plant sterol pathway
